A KEGG organism pathway
Organism: Kutzneria sp. CA-103260 (Prokaryotes > Bacteria > Actinomycetota > Kutzneria)
The steps and any description are KEGG's general ones. This genome's genes are matched to them by orthology.

Reaction sequence 1 (genes listed for only part of it):
Step 1: trans-Cinnamate => cis-3-(3-Carboxyethenyl)-3,5-cyclohexadiene-1,2-diol. trans-Cinnamate + Oxygen + NADH + H+ <=> cis-3-(3-Carboxyethenyl)-3,5-cyclohexadiene-1,2-diol + NAD+ (R06783, EC 1.14.12.19). Catalysed by 3-phenylpropionate/trans-cinnamate dioxygenase ferredoxin reductase component: JJ691_09230, JJ691_10530, JJ691_52790; 3-phenylpropionate/trans-cinnamate dioxygenase ferredoxin component: hcaC (JJ691_09220), JJ691_39570.
Step 2: cis-3-(3-Carboxyethenyl)-3,5-cyclohexadiene-1,2-diol => trans-2,3-Dihydroxycinnamate. Reaction R06785. No gene is listed for this step.
Step 3: From the substrate of step 1: trans-Cinnamate => trans-3-Hydroxycinnamate. Reaction R06781. No gene is listed for this step.
Step 4: trans-3-Hydroxycinnamate => trans-2,3-Dihydroxycinnamate. trans-3-Hydroxycinnamate + Oxygen + NADH + H+ <=> trans-2,3-Dihydroxycinnamate + H2O + NAD+ (R06787, EC 1.14.13.127). Catalysed by 3-(3-hydroxy-phenyl)propionate hydroxylase: mhpA_1 (JJ691_12410), mhpA_2 (JJ691_13750), mhpA_7 (JJ691_24950), mhpA_9 (JJ691_37200), JJ691_63960.
Step 5: trans-2,3-Dihydroxycinnamate => 2-Hydroxy-6-ketononatrienedioate. trans-2,3-Dihydroxycinnamate + Oxygen <=> 2-Hydroxy-6-ketononatrienedioate (R06788, EC 1.13.11.16). Catalysed by 2,3-dihydroxyphenylpropionate 1,2-dioxygenase: mhpB_1 (JJ691_41790).
Step 6: 2-Hydroxy-6-ketononatrienedioate => 2-Hydroxy-2,4-pentadienoate. 2-Hydroxy-6-ketononatrienedioate + H2O <=> 2-Hydroxy-2,4-pentadienoate + Fumarate (R06789, EC 3.7.1.14). Catalysed by 2-hydroxy-6-oxonona-2,4-dienedioate hydrolase: mhpC_3 (JJ691_41800).
Step 7: 2-Hydroxy-2,4-pentadienoate => 4-Hydroxy-2-oxopentanoate. 2-Hydroxy-2,4-pentadienoate + H2O <=> 4-Hydroxy-2-oxopentanoate (R02601, EC 4.2.1.80). Catalysed by 2-keto-4-pentenoate hydratase: JJ691_07870, JJ691_102220, JJ691_11990.
Step 8: 4-Hydroxy-2-oxopentanoate => Acetaldehyde. Acetaldehyde + Pyruvate <=> 4-Hydroxy-2-oxopentanoate (R00750, EC 4.1.3.39). Catalysed by 4-hydroxy 2-oxovalerate aldolase: JJ691_07890, JJ691_11970, dmpG (JJ691_97930).
Step 9: Acetaldehyde <=> Acetyl-CoA. Acetaldehyde + CoA + NAD+ <=> Acetyl-CoA + NADH + H+ (R00228, EC 1.2.1.10). Catalysed by acetaldehyde dehydrogenase: JJ691_07880, JJ691_11980.

Reaction sequence 2 (genes listed for only part of it):
Step 1: Phenylacetic acid => Phenylacetyl-CoA. ATP + Phenylacetic acid + CoA <=> AMP + Diphosphate + Phenylacetyl-CoA (R02539, EC 6.2.1.30). Catalysed by phenylacetate-CoA ligase: paaK_2 (JJ691_63100).
Step 2: Phenylacetyl-CoA => 2-(1,2-Epoxy-1,2-dihydrophenyl)acetyl-CoA. Phenylacetyl-CoA + Oxygen + NADPH + H+ <=> 2-(1,2-Epoxy-1,2-dihydrophenyl)acetyl-CoA + H2O + NADP+ (R09838, EC 1.14.13.149). Catalysed by ring-1,2-phenylacetyl-CoA epoxidase subunit PaaA: paaA (JJ691_53980); ring-1,2-phenylacetyl-CoA epoxidase subunit PaaB: paaB (JJ691_53970); ring-1,2-phenylacetyl-CoA epoxidase subunit PaaC: paaC (JJ691_53960); ring-1,2-phenylacetyl-CoA epoxidase subunit PaaD: JJ691_53950; ring-1,2-phenylacetyl-CoA epoxidase subunit PaaE: paaE (JJ691_53940).
Step 3: 2-(1,2-Epoxy-1,2-dihydrophenyl)acetyl-CoA <=> 2-Oxepin-2(3H)-ylideneacetyl-CoA (R09837, EC 5.3.3.18). Catalysed by 2-(1,2-epoxy-1,2-dihydrophenyl)acetyl-CoA isomerase: paaG_8 (JJ691_54000).
Step 4: 2-Oxepin-2(3H)-ylideneacetyl-CoA => 3-Oxo-5,6-dehydrosuberyl-CoA semialdehyde. 2-Oxepin-2(3H)-ylideneacetyl-CoA + H2O <=> 3-Oxo-5,6-dehydrosuberyl-CoA semialdehyde (R09836, EC 3.3.2.12). Catalysed by oxepin-CoA hydrolase / 3-oxo-5,6-dehydrosuberyl-CoA semialdehyde dehydrogenase: paaZ (JJ691_53990).
Step 5: 3-Oxo-5,6-dehydrosuberyl-CoA semialdehyde => 3-Oxo-5,6-dehydrosuberyl-CoA. 3-Oxo-5,6-dehydrosuberyl-CoA semialdehyde + NADP+ + H2O <=> 3-Oxo-5,6-dehydrosuberyl-CoA + NADPH + H+ (R09820, EC 1.2.1.91). Catalysed by oxepin-CoA hydrolase / 3-oxo-5,6-dehydrosuberyl-CoA semialdehyde dehydrogenase: paaZ.
Step 6: 3-Oxo-5,6-dehydrosuberyl-CoA => 5-Carboxy-2-pentenoyl-CoA. 3-Oxo-5,6-dehydrosuberyl-CoA + CoA <=> 5-Carboxy-2-pentenoyl-CoA + Acetyl-CoA (R09839, EC 2.3.1.223). Catalysed by 2-(1,2-epoxy-1,2-dihydrophenyl)acetyl-CoA isomerase: paaG_8.
Step 7: 5-Carboxy-2-pentenoyl-CoA => (3S)-3-Hydroxyadipyl-CoA. 5-Carboxy-2-pentenoyl-CoA + H2O <=> (3S)-3-Hydroxyadipyl-CoA (R06942, EC 4.2.1.17). Catalysed by enoyl-CoA hydratase: JJ691_83360, paaG_12 (JJ691_91090).
Step 8: (3S)-3-Hydroxyadipyl-CoA => 3-Oxoadipyl-CoA. (3S)-3-Hydroxyadipyl-CoA + NAD+ <=> 3-Oxoadipyl-CoA + NADH + H+ (R06941, EC 1.1.1.157). Catalysed by 3-hydroxybutyryl-CoA dehydrogenase: paaH_6 (JJ691_101400), JJ691_31640, paaH_2 (JJ691_34680), paaH_3 (JJ691_40320), paaH_4 (JJ691_54010), paaH_5 (JJ691_90340).
Step 9: 3-Oxoadipyl-CoA => Succinyl-CoA. Reaction R00829. No gene is listed for this step.

Further reactions:
3-(2,3-Dihydroxyphenyl)propanoate => 2-Hydroxy-6-oxonona-2,4-diene-1,9-dioate. 3-(2,3-Dihydroxyphenyl)propanoate + Oxygen <=> 2-Hydroxy-6-oxonona-2,4-diene-1,9-dioate (R04376, EC 1.13.11.16). Catalysed by 2,3-dihydroxyphenylpropionate 1,2-dioxygenase: mhpB_1.
2-Hydroxy-6-oxonona-2,4-diene-1,9-dioate => Succinate + 2-Hydroxy-2,4-pentadienoate. 2-Hydroxy-2,4-pentadienoate + Succinate <=> 2-Hydroxy-6-oxonona-2,4-diene-1,9-dioate + H2O (R02603, EC 3.7.1.14). Catalysed by 2-hydroxy-6-oxonona-2,4-dienedioate hydrolase: mhpC_3.
3-(3-Hydroxyphenyl)propanoic acid => 3-(2,3-Dihydroxyphenyl)propanoate. 3-(3-Hydroxyphenyl)propanoic acid + Oxygen + NADH + H+ <=> 3-(2,3-Dihydroxyphenyl)propanoate + H2O + NAD+ (R06786, EC 1.14.13.127). Catalysed by 3-(3-hydroxy-phenyl)propionate hydroxylase: mhpA_1, mhpA_2, mhpA_7, mhpA_9, JJ691_63960.
Phenylpropanoate => cis-3-(Carboxy-ethyl)-3,5-cyclo-hexadiene-1,2-diol. Phenylpropanoate + Oxygen + NADH + H+ <=> cis-3-(Carboxy-ethyl)-3,5-cyclo-hexadiene-1,2-diol + NAD+ (R06782, EC 1.14.12.19). Catalysed by 3-phenylpropionate/trans-cinnamate dioxygenase ferredoxin reductase component: JJ691_09230, JJ691_10530, JJ691_52790; 3-phenylpropionate/trans-cinnamate dioxygenase ferredoxin component: hcaC, JJ691_39570.
Phenylacetyl-CoA => Phenylacetic acid. Phenylacetyl-CoA + H2O <=> Phenylacetic acid + CoA (R09840, EC 3.1.2.-). Catalysed by acyl-CoA thioesterase: paaI (JJ691_61520).
Phenylpyruvate <=> L-Phenylalanine. L-Phenylalanine + 2-Oxoglutarate <=> Phenylpyruvate + L-Glutamate (R00694, EC 2.6.1.1, 2.6.1.9). Catalysed by aspartate aminotransferase: JJ691_40670, JJ691_83810; histidinol-phosphate aminotransferase: hisC_1 (JJ691_20580), hisC_2 (JJ691_67210), hisC_3 (JJ691_93450), hisC_4 (JJ691_95300).
D-Phenylalanine => Phenylpyruvate. D-Phenylalanine + H2O + Quinone <=> Phenylpyruvate + Ammonia + Hydroquinone (R01374, EC 1.4.5.1). Catalysed by D-amino-acid dehydrogenase: JJ691_103730.
Phenylpyruvate => 2-Hydroxyphenylacetate. Phenylpyruvate + Oxygen <=> 2-Hydroxyphenylacetate + CO2 (R01372, EC 1.13.11.27). Catalysed by 4-hydroxyphenylpyruvate dioxygenase: JJ691_69250.
2-Phenylacetamide => Phenylacetic acid. 2-Phenylacetamide + H2O <=> Phenylacetic acid + Ammonia (R02540, EC 3.5.1.4). Catalysed by amidase: JJ691_01770, JJ691_13560, JJ691_26270, amiE (JJ691_35770).
L-Phenylalanine => 2-Phenylacetamide. L-Phenylalanine + Oxygen <=> 2-Phenylacetamide + CO2 (R00698, EC 1.11.1.21). Catalysed by catalase-peroxidase: katG (JJ691_35760).
Phenethylamine <=> Phenylacetaldehyde. Phenethylamine + Oxygen + H2O <=> Phenylacetaldehyde + Ammonia + Hydrogen peroxide (R02613, EC 1.4.3.4). Catalysed by monoamine oxidase: JJ691_64960.
Phenylethyl alcohol <=> Phenylacetaldehyde. Phenylethyl alcohol + NAD+ <=> Phenylacetaldehyde + NADH + H+ (R02611, EC 1.1.1.90). Catalysed by aryl-alcohol dehydrogenase: JJ691_12010, JJ691_65450.

The pathway described above: Phenylalanine metabolism - Kutzneria sp. CA-103260
KEGG pathway kut00360
Class: Metabolism > Amino acid metabolism

Modules complete in this genome:
Trans-cinnamate degradation, trans-cinnamate => acetyl-CoA (M00545)
